Serine biosynthesis in Halopenitus persicus CBA1233

Genome GCF_002355635.1 (Euryarchaeota); 3 of 4 orthologous groups present.

- SerA, Phosphoglycerate dehydrogenase (COG0111; EC 1.1.1.95): CPZ00_RS01090 (WP_096388975.1, 329 aa), CPZ00_RS02110 (WP_096389224.1, 323 aa), CPZ00_RS06700 (WP_096390193.1, 320 aa), CPZ00_RS06845 (WP_096390218.1, 534 aa), CPZ00_RS06930 (WP_096390233.1, 319 aa), CPZ00_RS12260 (WP_096391134.1, 326 aa)
- SerB, Phosphoserine phosphatase (COG0560; EC 3.1.3.3): CPZ00_RS03970 (WP_096389734.1, 218 aa)
- GlyA, Glycine/serine hydroxymethyltransferase (COG0112; EC 2.1.2.1): CPZ00_RS05920 (WP_096390058.1, 415 aa)
Not found in this genome: SerC (COG1932)
